Organism: Homo sapiens
Evidence: text mining, prediction, high-throughput screens or automatic expansion of pathway diagrams; not curated as such by hand

Text-mined or predicted regulation:
- Transcription factors without a cited paper, each regulates transcription of [this gene product]: ARNT [HOCOMOCO, ReMap, DoRothEA confidence C]; ATF2, ATF3, BACH2, BATF, BCL6, BHLHE40, CREB1, EBF1, FLI1, FOXA2, FOXM1, FOXO1, GTF2B, HIF1A, LYL1, MAFK, MEF2B, MYOD1, NFIC, NFKB2, ONECUT1, PBX3, PDX1, POU2F2, POU5F1, RBPJ, RELA, RUNX3, RXRA, SIX2, SOX13, SPIB, STAT5A, TCF3, TEAD4, TERF1, TFAP4, XBP1, YY1, ZBED1 [ReMap, DoRothEA confidence D]; BCL11A, IRF4 [ENCODE-distal, HOCOMOCO, ReMap, DoRothEA confidence C]; CEBPA, FOXP1, HNF4A [PAZAR, ReMap, DoRothEA confidence B]; CHD2, MAX, NR2C2 [ENCODE-distal]; CTCF [ENCODE-proximal, PAZAR, ReMap, DoRothEA confidence B]; E2F4, EGR1, ETS1, FOS, FOXA1, GATA2, GATA3, MITF, PRDM14, STAT1, TAL1, TFAP2C, TP53 [PAZAR, DoRothEA confidence D]; ESR1 [ARACNe-GTEx, PAZAR, DoRothEA confidence D]; MEF2A, PAX5, TCF12 [ENCODE-distal, ReMap, DoRothEA confidence D]; NFKB1 [ENCODE-proximal, ReMap, DoRothEA confidence D]; RUNX1 [JASPAR, ReMap, DoRothEA confidence C]; SPI1 [ENCODE-distal, PAZAR, ReMap, DoRothEA confidence B]

Target: SORL1
Identifier: Q92673
Protein name: Sortilin-related receptor